Reactions with no subsystem in Pseudomonas brassicacearum (strain NFM421)
Subsystem of Path2Models BMID000000140817, a genome-scale metabolic model of Pseudomonas brassicacearum (strain NFM421). It holds 24 reactions and 53 genes.

- AH2 + fumarate(2-) <=> succinate(2-) + an oxidized electron acceptor in the intracellular. succinate:acceptor oxidoreductase (EC 1.3.99.1), encoded by PSEBR_a4141 or PSEBR_a4142 or PSEBR_a4143 or PSEBR_a4144.
- H(+) + thioredoxin + trioxidosulfanidosulfate(1-) + O-acetyl-L-serine zwitterion <=> thioredoxin disulfide + acetate + L-cysteine zwitterion + HSO(3)(-) in the intracellular. O3-acetyl-L-serine:thiosulfate 2-amino-2-carboxyethyltransferase (reducing, L-cysteine-forming) (EC 2.5.1.47, 2.5.1.49, 4.2.99.8), encoded by PSEBR_a1175 or PSEBR_a1390 or PSEBR_a4260.
- citrate <=> acetate + oxaloacetate in the intracellular. citrate oxaloacetate-lyase (forming acetate from the pro-S carboxymethyl group of citrate) (EC 4.1.3.6), encoded by PSEBR_a4145.
- prop-2-ynal + pyrroloquinoline quinol(3-) <=> prop-2-yn-1-ol + pyrroloquinoline quinone in the intracellular. R05062 (EC 1.1.2.8, 1.1.99.8), encoded by PSEBR_a2660 or PSEBR_a2665.
- 2 H2O + formaldehyde <=> methanol + hydrogen peroxide in the intracellular. methanol:hydrogen-peroxide oxidoreductase (EC 1.11.1.21, 1.11.1.6, 1.11.1.7), encoded by PSEBR_a1837 or PSEBR_a2083 or PSEBR_a32 or PSEBR_a4890 or PSEBR_a5071 or PSEBR_a710.
- H2O + cystathionine <=> homocysteine zwitterion + NH4(+) + pyruvate in the intracellular. Cystathionine L-homocysteine-lyase (deaminating) (EC 4.4.1.8), encoded by PSEBR_a2843.
- pyruvate + 2-Hydroxyethyl-ThPP <=> H(+) + 2-acetyllactate + Thiamine diphosphate in the intracellular. 2-Acetolactate pyruvate-lyase (carboxylating) (EC 2.2.1.6), encoded by PSEBR_a2343 or PSEBR_a4502 or PSEBR_a4793 or PSEBR_a4794.
- CoA + pyruvate + NAD(+) <=> NADH(2-) + CO(2) + acetyl-CoA(4-) in the intracellular. pyruvate:NAD+ 2-oxidoreductase (CoA-acetylating) (EC 1.2.1.-, 1.2.1.51, 1.2.4.1, 1.8.1.4, 2.3.1.12), encoded by PSEBR_a2189 or PSEBR_a3210 or PSEBR_a3211 or PSEBR_a3212 or PSEBR_a3381 or PSEBR_a4138 or PSEBR_a482 or PSEBR_a483 or PSEBR_a5619.
- acetyl-CoA(4-) + Carboxybiotin-carboxyl-carrier protein <=> malonyl-CoA(5-) + Holo-[carboxylase] in the intracellular. Acetyl-CoA:carbon-dioxide ligase (ADP-forming) (EC 6.4.1.2), encoded by PSEBR_a1081 or PSEBR_a3859 or PSEBR_a633 or PSEBR_a634.
- ATP + bicarbonate + Holo-[carboxylase] <=> Carboxybiotin-carboxyl-carrier protein + ADP + phosphate in the intracellular. biotin-carboxyl-carrier-protein:carbon-dioxide ligase (ADP-forming) (EC 6.3.4.14), encoded by PSEBR_a633 or PSEBR_a1081 or PSEBR_a3859 or PSEBR_a634.
- H(+) + 3-methyl-2-oxobutanoate + Enzyme N6-(lipoyl)lysine <=> CO(2) + [Dihydrolipoyllysine-residue (2-methylpropanoyl)transferase] S-(2-methylpropanoyl)dihydrolipoyllysine in the intracellular. 3-methyl-2-oxobutanoate:[dihydrolipoyllysine-residue (2-methylpropanoyl)transferase] lipoyllysine 2-oxidoreductase (decarboxylating, acceptor-2-methylpropanoylating) (EC 1.2.4.4), encoded by PSEBR_a3378 or PSEBR_a3379.
- H(+) + (S)-3-methyl-2-oxovalerate + Enzyme N6-(lipoyl)lysine <=> CO(2) + [Dihydrolipoyllysine-residue (2-methylpropanoyl)transferase] S-(2-methylbutanoyl)dihydrolipoyllysine in the intracellular. (S)-3-Methyl-2-oxopentanoate:[dihydrolipoyllysine-residue (2-methylpropanoyl)transferase] lipoyllysine 2-oxidoreductase (decarboxylating, acceptor-2-methylpropanoylating) (EC 1.2.4.4), encoded by PSEBR_a3378 or PSEBR_a3379.
- H(+) + 4-methyl-2-oxopentanoate + Enzyme N6-(lipoyl)lysine <=> CO(2) + [Dihydrolipoyllysine-residue (2-methylpropanoyl)transferase] S-(3-methylbutanoyl)dihydrolipoyllysine in the intracellular. 4-methyl-2-oxopentanoate:[dihydrolipoyllysine-residue (2-methylpropanoyl)transferase] lipoyllysine 2-oxidoreductase (decarboxylating, acceptor-2-methylpropanoylating) (EC 1.2.4.4), encoded by PSEBR_a3378 or PSEBR_a3379.
- CoA + 2-oxoglutarate + NAD(+) <=> NADH(2-) + CO(2) + succinyl-CoA(5-) in the intracellular. 2-Oxoglutarate dehydrogenase complex (EC 1.2.1.52, 1.2.4.2, 1.8.1.4, 2.3.1.61), encoded by PSEBR_a3381 or PSEBR_a4138 or PSEBR_a4139 or PSEBR_a4140 or PSEBR_a5619.
- 2 H(+) + 2-oxoglutarate + Enzyme N6-(lipoyl)lysine <=> CO(2) + [Dihydrolipoyllysine-residue succinyltransferase] S-succinyldihydrolipoyllysine in the intracellular. 2-oxoglutarate:[dihydrolipoyllysine-residue succinyltransferase]-lipoyllysine 2-oxidoreductase (decarboxylating, acceptor-succinylating) (EC 1.2.4.2), encoded by PSEBR_a3381 or PSEBR_a4138 or PSEBR_a4139 or PSEBR_a4140 or PSEBR_a5619.
- H(+) + formate <=> CO(2) + H2 in the intracellular. R09094, encoded by PSEBR_a2581 or PSEBR_a2582 or PSEBR_a2583 or PSEBR_a2584.
- NAD(+) + (2R,3S)-3-isopropylmalate(2-) <=> NADH(2-) + CO(2) + 4-methyl-2-oxopentanoate in the intracellular. RXN-13158.c (EC 1.1.1.85), encoded by PSEBR_a3865.
- H2O + prop-2-ynal + NAD(+) <=> 2 H(+) + NADH(2-) + propynoate in the intracellular. 2-Propyn-1-al:NAD+ oxidoreductase (EC 1.2.1.3), encoded by PSEBR_a3647 or PSEBR_a568 or PSEBR_a818.
- 3 H(+) + 2 NADH(2-) + L-histidine zwitterion <=> L-histidinol(1+) + H2O + 2 NAD(+) in the intracellular. L-Histidinol:NAD+ oxidoreductase (EC 1.1.1.23), encoded by PSEBR_a860.
- isocitrate(3-) <=> citrate in the intracellular. citrate hydroxymutase (EC 4.2.1.3), encoded by PSEBR_a1735 or PSEBR_a3308 or PSEBR_a3956.
- (2S)-2-isopropylmalate(2-) <=> (2R,3S)-3-isopropylmalate(2-) in the intracellular. 3-isopropylmalate dehydratase (EC 4.2.1.33), encoded by PSEBR_a3868 or PSEBR_a3867.
- glycine + L-tyrosine zwitterion + L-aspartate(1-) + L-lysinium(1+) + L-threonine zwitterion + L-isoleucine zwitterion + L-leucine zwitterion + L-valine zwitterion + L-argininium(1+) + L-asparagine zwitterion + glutamate(1-) + L-glutamine zwitterion + L-proline + L-histidine zwitterion + L-alanine zwitterion + L-serine + L-cysteine zwitterion + L-methionine zwitterion + L-phenylalanine + L-tryptophan zwitterion + AMP + GMP(3-) + CMP + UMP(2-) + dAMP + dGMP(2-) + dCMP(2-) + dTMP + glycogen + ATP => ADP + phosphate + biomass in the biomass. BIOMASS_REACTION, no gene assigned.
- 2-iminoacetate + C15815 + L-tyrosine zwitterion <=> 4-methyl-5-(2-phosphonatooxyethyl)thiazole(2-) in the intracellular. R07465, encoded by PSEBR_a5332.
- 4-methyl-5-(2-phosphonatooxyethyl)thiazole(2-) <=> C15815 + 1-deoxy-D-xylulose 5-phosphate(2-) + L-tyrosine zwitterion in the intracellular. R07464, encoded by PSEBR_a5332.

Genes: PSEBR_a4141, PSEBR_a4142, PSEBR_a4143, PSEBR_a4144, PSEBR_a633, PSEBR_a1081, PSEBR_a3859, PSEBR_a634, PSEBR_a1175, PSEBR_a1390, PSEBR_a4260, PSEBR_a2660, PSEBR_a2665, PSEBR_a3647, PSEBR_a568, PSEBR_a818, PSEBR_a2343, PSEBR_a4502, PSEBR_a4793, PSEBR_a4794, PSEBR_a1837, PSEBR_a2083, PSEBR_a32, PSEBR_a4890, PSEBR_a5071, PSEBR_a710, PSEBR_a5332, PSEBR_a2843, PSEBR_a3378, PSEBR_a3379, PSEBR_a1735, PSEBR_a3308, PSEBR_a3956, PSEBR_a2189, PSEBR_a3210, PSEBR_a3211, PSEBR_a3212, PSEBR_a3381, PSEBR_a4138, PSEBR_a482, PSEBR_a483, PSEBR_a5619, PSEBR_a4139, PSEBR_a4140, PSEBR_a4145, PSEBR_a2581, PSEBR_a2582, PSEBR_a2583, PSEBR_a2584, PSEBR_a3865, PSEBR_a3868, PSEBR_a3867, PSEBR_a860